Pathway: Lysine biosynthesis - Pseudomonas luteola
KEGG pathway plul00300
Organism: Pseudomonas luteola (Prokaryotes > Bacteria > other Gammaproteobacteria > Pseudomonas)
The steps and any description are KEGG's general ones. This genome's genes are matched to them by orthology.
Class: Metabolism > Amino acid metabolism

## Lysine biosynthesis, succinyl-DAP pathway, aspartate => lysine (module M00016, complete in this genome)
1. L-Aspartate => 4-Phospho-L-aspartate. ATP + L-Aspartate <=> ADP + 4-Phospho-L-aspartate (R00480, EC 2.7.2.4). Catalysed by aspartate kinase: FOB45_12220.
2. 4-Phospho-L-aspartate => L-Aspartate 4-semialdehyde. L-Aspartate 4-semialdehyde + Orthophosphate + NADP+ <=> 4-Phospho-L-aspartate + NADPH + H+ (R02291, EC 1.2.1.11). Catalysed by aspartate-semialdehyde dehydrogenase: asd (FOB45_12285).
3. L-Aspartate 4-semialdehyde => (2S,4S)-4-Hydroxy-2,3,4,5-tetrahydrodipicolinate. L-Aspartate 4-semialdehyde + Pyruvate <=> (2S,4S)-4-Hydroxy-2,3,4,5-tetrahydrodipicolinate + H2O (R10147, EC 4.3.3.7). Catalysed by 4-hydroxy-tetrahydrodipicolinate synthase: FOB45_11125.
4. (2S,4S)-4-Hydroxy-2,3,4,5-tetrahydrodipicolinate => 2,3,4,5-Tetrahydrodipicolinate. 2,3,4,5-Tetrahydrodipicolinate + NAD+ + H2O <=> (2S,4S)-4-Hydroxy-2,3,4,5-tetrahydrodipicolinate + NADH + H+ (R04198, EC 1.17.1.8). Catalysed by 4-hydroxy-tetrahydrodipicolinate reductase: dapB (FOB45_23030). Alternatively: 2,3,4,5-Tetrahydrodipicolinate + NADP+ + H2O <=> (2S,4S)-4-Hydroxy-2,3,4,5-tetrahydrodipicolinate + NADPH + H+ (R04199, EC 1.17.1.8). Catalysed by 4-hydroxy-tetrahydrodipicolinate reductase: dapB.
5. 2,3,4,5-Tetrahydrodipicolinate => N-Succinyl-2-L-amino-6-oxoheptanedioate. Succinyl-CoA + 2,3,4,5-Tetrahydrodipicolinate + H2O <=> CoA + N-Succinyl-2-L-amino-6-oxoheptanedioate (R04365, EC 2.3.1.117). Catalysed by 2,3,4,5-tetrahydropyridine-2,6-dicarboxylate N-succinyltransferase: dapD (FOB45_20155).
6. N-Succinyl-2-L-amino-6-oxoheptanedioate <=> N-Succinyl-LL-2,6-diaminoheptanedioate. N-Succinyl-LL-2,6-diaminoheptanedioate + 2-Oxoglutarate <=> N-Succinyl-2-L-amino-6-oxoheptanedioate + L-Glutamate (R04475, EC 2.6.1.17). Catalysed by acetylornithine/N-succinyldiaminopimelate aminotransferase: FOB45_06645; N-succinyldiaminopimelate aminotransferase: dapC (FOB45_20120).
7. N-Succinyl-LL-2,6-diaminoheptanedioate => LL-2,6-Diaminoheptanedioate. N-Succinyl-LL-2,6-diaminoheptanedioate + H2O <=> Succinate + LL-2,6-Diaminoheptanedioate (R02734, EC 3.5.1.18). Catalysed by succinyl-diaminopimelate desuccinylase: dapE (FOB45_19130).
8. LL-2,6-Diaminoheptanedioate <=> meso-2,6-Diaminoheptanedioate (R02735, EC 5.1.1.7). Catalysed by diaminopimelate epimerase: dapF (FOB45_24380).
9. meso-2,6-Diaminoheptanedioate => L-Lysine. meso-2,6-Diaminoheptanedioate <=> L-Lysine + CO2 (R00451, EC 4.1.1.20). Catalysed by diaminopimelate decarboxylase: lysA (FOB45_24375).

## Further reactions
* 2-Oxoadipate <=> L-2-Aminoadipate. L-2-Aminoadipate + 2-Oxoglutarate <=> 2-Oxoadipate + L-Glutamate (R01939, EC 2.6.1.39). Catalysed by 2-aminoadipate transaminase: FOB45_14815.
* meso-2,6-Diaminoheptanedioate => UDP-N-acetylmuramoyl-L-alanyl-gamma-D-glutamyl-meso-2,6-diaminopimelate. ATP + UDP-N-acetylmuramoyl-L-alanyl-D-glutamate + meso-2,6-Diaminoheptanedioate <=> ADP + Orthophosphate + UDP-N-acetylmuramoyl-L-alanyl-gamma-D-glutamyl-meso-2,6-diaminopimelate (R02788, EC 6.3.2.13). Catalysed by UDP-N-acetylmuramoyl-L-alanyl-D-glutamate--2,6-diaminopimelate ligase: FOB45_10365.
* UDP-N-acetylmuramoyl-L-alanyl-gamma-D-glutamyl-meso-2,6-diaminopimelate => UDP-N-acetylmuramoyl-L-alanyl-D-glutamyl-6-carboxy-L-lysyl-D-alanyl-D-alanine. ATP + UDP-N-acetylmuramoyl-L-alanyl-gamma-D-glutamyl-meso-2,6-diaminopimelate + D-Alanyl-D-alanine <=> ADP + Orthophosphate + UDP-N-acetylmuramoyl-L-alanyl-D-glutamyl-6-carboxy-L-lysyl-D-alanyl-D-alanine (R04617, EC 6.3.2.10). Catalysed by UDP-N-acetylmuramoyl-tripeptide--D-alanyl-D-alanine ligase: FOB45_10370.
* L-Homoserine <=> L-Aspartate 4-semialdehyde. L-Homoserine + NAD+ <=> L-Aspartate 4-semialdehyde + NADH + H+ (R01773, EC 1.1.1.3). Catalysed by homoserine dehydrogenase: FOB45_19030.
* L-Homoserine <=> L-Aspartate 4-semialdehyde. L-Homoserine + NADP+ <=> L-Aspartate 4-semialdehyde + NADPH + H+ (R01775, EC 1.1.1.3). Catalysed by homoserine dehydrogenase: FOB45_19030.

## Other genes on the map
* FOB45_16915: hypothetical protein [K05826]

## Modules complete in this genome
* Lysine biosynthesis, succinyl-DAP pathway, aspartate => lysine (M00016)
